Protein translocation > nucleus > nucleocytoplasmic transport > cargo receptor activities > import karyopherin (IMB5)
Setaria italica, MapMan bin assignment (PLAZA 5.0)

Identifier: 23.5.1.2.6
Parent bin: Protein translocation > nucleus > nucleocytoplasmic transport > cargo receptor activities

Genes assigned to this bin (1):
- Seita.7G212400
